Pathway: Homologous recombination - Acidiferrobacter thiooxydans
KEGG pathway aty03440
Organism: Acidiferrobacter thiooxydans (Prokaryotes > Bacteria > other Gammaproteobacteria > Acidiferrobacter)
Projected from a reference pathway through KEGG orthologs, so not all of it need apply to this organism.
Only part of this genome's gene assignments is listed here.
Class: Genetic Information Processing > Replication and repair

Homologous recombination (HR) is essential for the accurate repair of DNA double-strand breaks (DSBs), potentially lethal lesions. HR takes place in the late S-G2 phase of the cell cycle and involves the generation of a single-stranded region of DNA, followed by strand invasion, formation of a Holliday junction, DNA synthesis using the intact strand as a template, branch migration and resolution. It is investigated that RecA/Rad51 family proteins play a central role. The breast cancer susceptibility protein Brca2 and the RecQ helicase BLM (Bloom syndrome mutated) are tumor suppressors that maintain genome integrity, at least in part, through HR.

Genes
- pnp (A9R16_011825): polyribonucleotide nucleotidyltransferase [K00962; EC 2.7.7.8]
- ruvC (A9R16_003110): crossover junction endodeoxyribonuclease RuvC [K01159; EC 3.1.21.10]
- dnaB (A9R16_009090): replicative DNA helicase [K02314; EC 5.6.2.3]
- dnaG (A9R16_014230): DNA primase [K02316; EC 2.7.7.101]
- polA (A9R16_015275): DNA polymerase I [K02335; EC 2.7.7.7]
- dnaE (A9R16_006010): DNA polymerase III subunit alpha [K02337; EC 2.7.7.7]
- dnaN (A9R16_000010): DNA polymerase III subunit beta [K02338; EC 2.7.7.7]
- A9R16_004355: DNA polymerase III subunit chi [K02339; EC 2.7.7.7]
- holA (A9R16_013450): DNA polymerase III subunit delta [K02340; EC 2.7.7.7]
- holB (A9R16_008935): DNA polymerase III subunit delta' [K02341; EC 2.7.7.7]
- dnaQ (A9R16_010615): DNA polymerase III subunit epsilon [K02342; EC 2.7.7.7]
- dnaX (A9R16_005875): DNA polymerase III subunit gamma\/tau [K02343; EC 2.7.7.7]
- ssb (A9R16_002900): single-stranded DNA-binding protein [K03111]
- A9R16_007960: single-stranded DNA-binding protein [K03111]
- A9R16_003475: DNA topoisomerase 3 [K03169; EC 5.6.2.1]
- A9R16_006905: DNA topoisomerase 3 [K03169; EC 5.6.2.1]
- A9R16_008080: DNA topoisomerase 3 [K03169; EC 5.6.2.1]
- ruvA (A9R16_003115): Holliday junction branch migration protein RuvA [K03550]
- ruvB (A9R16_003120): Holliday junction branch migration DNA helicase RuvB [K03551; EC 5.6.2.4]
- recA (A9R16_005225): recombinase RecA [K03553]
- A9R16_005230: recombination regulator RecX [K03565]
- recO (A9R16_006630): DNA repair protein RecO [K03584]
- recF (A9R16_000015): DNA replication and repair protein RecF [K03629]
- recN (A9R16_012070): DNA repair protein RecN [K03631]
- A9R16_006195: putative DNA binding domain-containing protein [K03655; EC 5.6.2.4]
- recG (A9R16_014485): ATP-dependent DNA helicase RecG [K03655; EC 5.6.2.4]
- A9R16_007840: ATP-dependent helicase [K03657; EC 5.6.2.4]
- A9R16_008145: UvrD-helicase domain-containing protein [K03657; EC 5.6.2.4]
- uvrD (A9R16_015300): DNA helicase II [K03657; EC 5.6.2.4]
- A9R16_014630: primosomal protein N' [K04066; EC 5.6.2.4]
- recR (A9R16_005885): recombination mediator RecR [K06187]
- recJ (A9R16_008495): single-stranded-DNA-specific exonuclease RecJ [K07462; EC 3.1.-.-]
